Organism: Capsaspora owczarzaki ATCC 30864. Proteins placed by automatic annotation (unreviewed entries).

Member: triacylglycerol lipase (EC 3.1.1.3); hormone-sensitive lipase (EC 3.1.1.79). Genes: CAOG_002924 (A0A0D2WM53)
  a triacylglycerol + H2O = a diacylglycerol + a fatty acid + H(+) [RHEA:12044]
  1-(9Z-octadecenoyl)-glycerol + H2O = glycerol + (9Z)-octadecenoate + H(+) [RHEA:38487]
  1,2,3-tri-(9Z-octadecenoyl)-glycerol + H2O = di-(9Z)-octadecenoylglycerol + (9Z)-octadecenoate + H(+) [RHEA:38575]
  1,2-di-(9Z-octadecenoyl)-glycerol + (9Z)-octadecenoate + H(+) = 1,2,3-tri-(9Z-octadecenoyl)-glycerol + H2O [RHEA:38379]
  2-(9Z-octadecenoyl)-glycerol + H2O = glycerol + (9Z)-octadecenoate + H(+) [RHEA:38491]
  2-(5Z,8Z,11Z,14Z-eicosatetraenoyl)-glycerol + H2O = glycerol + (5Z,8Z,11Z,14Z)-eicosatetraenoate + H(+) [RHEA:26132]
  cholesteryl (9Z-octadecenoate) + H2O = cholesterol + (9Z)-octadecenoate + H(+) [RHEA:33875]
  a diacylglycerol + H2O = a monoacylglycerol + a fatty acid + H(+) [RHEA:32731]
  all-trans-retinyl hexadecanoate + H2O = all-trans-retinol + hexadecanoate + H(+) [RHEA:13933]
  1,2-di-(9Z-octadecenoyl)-sn-glycerol + H2O = (9Z-octadecenoyl)-glycerol + (9Z)-octadecenoate + H(+) [RHEA:39935]
  1-O-hexadecyl-2-acetyl-sn-glycerol + H2O = 1-O-hexadecyl-sn-glycerol + acetate + H(+) [RHEA:38563]
  1,2-di-(9Z-octadecenoyl)-glycerol + H2O = (9Z-octadecenoyl)-glycerol + (9Z)-octadecenoate + H(+) [RHEA:38455]
  2,3-di-(9Z)-octadecenoyl-sn-glycerol + H2O = 2-(9Z-octadecenoyl)-glycerol + (9Z)-octadecenoate + H(+) [RHEA:38383]
  1,2-di-(9Z-octadecenoyl)-glycerol + H2O = 2-(9Z-octadecenoyl)-glycerol + (9Z)-octadecenoate + H(+) [RHEA:38659]
  a monoacylglycerol + H2O = glycerol + a fatty acid + H(+) [RHEA:15245]
  1,3-di-(9Z-octadecenoyl)-glycerol + H2O = 1-(9Z-octadecenoyl)-glycerol + (9Z)-octadecenoate + H(+) [RHEA:39939]

Pathway: triacylglycerol degradation (glycerolipid metabolism) in Capsaspora owczarzaki ATCC 30864.
